# Biosynthesis of vancomycin group antibiotics - Sphingomonas abietis
KEGG pathway sabi01055
Organism: Sphingomonas abietis (Prokaryotes > Bacteria > Alphaproteobacteria > Sphingomonas)
Derived from the reference map by orthology, which does not show that the pathway is active here.
Class: Metabolism > Metabolism of terpenoids and polyketides

## Reactions
dTDP-glucose => dTDP-4-oxo-6-deoxy-D-glucose. dTDP-glucose <=> dTDP-4-oxo-6-deoxy-D-glucose + H2O (R06513, EC 4.2.1.46). Catalysed by dTDP-glucose 4,6-dehydratase: rfbB (PBT88_00805).
(S)-4-Hydroxymandelate => 4-Hydroxyphenylglyoxylate. (S)-4-Hydroxymandelate + Oxygen <=> 4-Hydroxyphenylglyoxylate + Hydrogen peroxide (R06633, EC 1.1.3.46). Catalysed by 4-hydroxymandelate oxidase: PBT88_12235.
